Agmatine biosynthesis in Pseudogulbenkiania subflava DSM 22618

Class: Amine and polyamine biosynthesis. Proteins placed by automatic annotation (unreviewed entries).

Sub-pathway: agmatine from L-arginine
Step 1 of 1: arginine decarboxylase (EC 4.1.1.19). Genes: speA (SAMN02745746_01676, A0A1Y6BL58)
  L-arginine + H(+) = agmatine + CO2 [RHEA:17641]
